Cyanoamino acid metabolism in Tyzzerella nexilis (metagenomic species pangenome msp_0246)
Subsystem of Gut microbiome atlas model msp_0246, a genome-scale metabolic model of Tyzzerella nexilis (metagenomic species pangenome msp_0246). It holds 5 reactions.
The model file names no subsystems; reactions are grouped by the subsystem or pathway that their identifiers have in BiGG, VMH, KEGG or MetaCyc, so a group may be only a fragment of its pathway.

- NH3 + L-Glutamate => 2 H2O + H+ + 4-Amino-4-cyanobutanoic acid in the cytosol. gamma-Amino-gamma-cyanobutanoate aminohydrolase (EC 3.5.5.1), no gene assigned.
- H2O + (R)-Amygdalin => D-Glucose + (R)-Prunasin in the cytosol. amygdalin beta-glucosidase (EC 3.2.1.117), no gene assigned.
- H2O + (R)-Prunasin => D-Glucose + Mandelonitrile in the cytosol. (R)-Prunasin beta-D-glucohydrolase (EC 3.2.1.118), no gene assigned.
- NH3 + Alanine => 2 H2O + H+ + alpha-Aminopropiononitrile in the cytosol. alpha-Aminopropiononitrile aminohydrolase (EC 3.5.5.1), no gene assigned.
- NH3 + L-Alanine => 2 H2O + H+ + alpha-Aminopropiononitrile in the cytosol. nitrilase (EC 3.5.5.1), no gene assigned.